Organism: Vibrio mimicus. Proteins placed by automatic annotation (unreviewed entries).

Member: preQ1 synthase (EC 1.7.1.13). Genes: queF (AL544_017725, A0A2J9V1Z2)
  7-aminomethyl-7-carbaguanine + 2 NADP(+) = 7-cyano-7-carbaguanine + 2 NADPH + 3 H(+) [RHEA:13409]
Member: tRNA-guanosine(34) preQ1 transglycosylase (EC 2.4.2.29). Genes: tgt (AL544_016985, A0A2J9V1H7)
  7-aminomethyl-7-carbaguanine + guanosine(34) in tRNA = 7-aminomethyl-7-carbaguanosine(34) in tRNA + guanine [RHEA:24104]
Member: S-adenosylmethionine:tRNA ribosyltransferase-isomerase (EC 2.4.99.17). Genes: queA (AL544_016975, A0A2J9V1F4)
  7-aminomethyl-7-carbaguanosine(34) in tRNA + S-adenosyl-L-methionine = epoxyqueuosine(34) in tRNA + adenine + L-methionine + 2 H(+) [RHEA:32155]
Member: epoxyqueuosine reductase (EC 1.17.99.6). Genes: queG (AL544_014910, A0A2J9V0F5)
  epoxyqueuosine(34) in tRNA + AH2 = queuosine(34) in tRNA + A + H2O [RHEA:32159]

Pathway: tRNA-queuosine biosynthesis (trna modification) in Vibrio mimicus.
